Pathway: Phenylalanine metabolism - Tenacibaculum mesophilum
KEGG pathway tmp00360
Organism: Tenacibaculum mesophilum (Prokaryotes > Bacteria > Bacteroidota > Tenacibaculum)
The steps and any description are KEGG's general ones. This genome's genes are matched to them by orthology.
Only part of this genome's gene assignments is listed here.
Class: Metabolism > Amino acid metabolism

Reactions:
  (3S)-3-Hydroxyadipyl-CoA => 3-Oxoadipyl-CoA. (3S)-3-Hydroxyadipyl-CoA + NAD+ <=> 3-Oxoadipyl-CoA + NADH + H+ (R06941, EC 1.1.1.157). Catalysed by 3-hydroxybutyryl-CoA dehydrogenase: F9Y86_14170.
  Phenylpyruvate <=> L-Phenylalanine. L-Phenylalanine + 2-Oxoglutarate <=> Phenylpyruvate + L-Glutamate (R00694, EC 2.6.1.1, 2.6.1.9). Catalysed by aspartate aminotransferase: F9Y86_01495, F9Y86_06285; histidinol-phosphate aminotransferase: hisC (F9Y86_00845).
  D-Phenylalanine => Phenylpyruvate. D-Phenylalanine + H2O + Quinone <=> Phenylpyruvate + Ammonia + Hydroquinone (R01374, EC 1.4.5.1). Catalysed by D-amino-acid dehydrogenase: F9Y86_10280.
  Phenylpyruvate => 2-Hydroxyphenylacetate. Phenylpyruvate + Oxygen <=> 2-Hydroxyphenylacetate + CO2 (R01372, EC 1.13.11.27). Catalysed by 4-hydroxyphenylpyruvate dioxygenase: hppD (F9Y86_08365).
  2-Phenylacetamide => Phenylacetic acid. 2-Phenylacetamide + H2O <=> Phenylacetic acid + Ammonia (R02540, EC 3.5.1.4). Catalysed by amidase: F9Y86_02800.
  L-Phenylalanine => 2-Phenylacetamide. L-Phenylalanine + Oxygen <=> 2-Phenylacetamide + CO2 (R00698, EC 1.11.1.21). Catalysed by catalase-peroxidase: katG (F9Y86_04120), katG (F9Y86_08000).
  L-Phenylalanine => Phenethylamine. L-Phenylalanine <=> Phenethylamine + CO2 (R00699, EC 4.1.1.28). Catalysed by aromatic-L-amino-acid/L-tryptophan decarboxylase: F9Y86_00910.
  L-Phenylalanine => L-Tyrosine. Tetrahydrobiopterin + L-Phenylalanine + Oxygen <=> Dihydrobiopterin + L-Tyrosine + H2O (R01795, EC 1.14.16.1). Catalysed by phenylalanine-4-hydroxylase: F9Y86_09710.
